Tetrahydrofolate biosynthesis in Brucella ovis ATCC 25840

Class: Cofactor biosynthesis. Proteins placed by automatic annotation (unreviewed entries).

Sub-pathway: 2-amino-4-hydroxy-6-hydroxymethyl-7,8-dihydropteridine diphosphate from 7,8-dihydroneopterin triphosphate
Step 3 of 4: dihydroneopterin aldolase (EC 4.1.2.25). Genes: folB (BOV_0996, A0A0H3ALX4)
  7,8-dihydroneopterin = 6-hydroxymethyl-7,8-dihydropterin + glycolaldehyde [RHEA:10540]

Sub-pathway: 7,8-dihydrofolate from 2-amino-4-hydroxy-6-hydroxymethyl-7,8-dihydropteridine diphosphate and 4-aminobenzoate
Step 1 of 2: dihydropteroate synthase (EC 2.5.1.15). Genes: folP (BOV_0995, A0A0H3AMY7)
  (7,8-dihydropterin-6-yl)methyl diphosphate + 4-aminobenzoate = 7,8-dihydropteroate + diphosphate [RHEA:19949]
Step 2 of 2: tetrahydrofolate synthase (EC 6.3.2.17). Genes: folC (BOV_2022, A0A0H3AM72)
  (6S)-5,6,7,8-tetrahydrofolyl-(gamma-L-Glu)(n) + L-glutamate + ATP = (6S)-5,6,7,8-tetrahydrofolyl-(gamma-L-Glu)(n+1) + ADP + phosphate + H(+) [RHEA:10580]

Sub-pathway: 5,6,7,8-tetrahydrofolate from 7,8-dihydrofolate
Step 1 of 1: dihydrofolate reductase (EC 1.5.1.3). Genes: folA (BOV_1354, A0A0H3ARM3)
  (6S)-5,6,7,8-tetrahydrofolate + NADP(+) = 7,8-dihydrofolate + NADPH + H(+) [RHEA:15009]

Not placed at a step:
Other members. Genes: folK (BOV_0997, A0A0H3AQH2)
